Pathway: Polycomb repressive complex - Portunus trituberculatus (swimming crab)
KEGG pathway ptru03083
Organism: Portunus trituberculatus (swimming crab) (Eukaryotes > Animals > other Arthropods > Crustaceans)
Genes are placed on KEGG's reference pathway by orthology. The organism may not use every step.
Class: Genetic Information Processing > Chromosome

[Genes]
- E(z) (123519778): histone-lysine N-methyltransferase E(z)-like [K11430; EC 2.1.1.356]
- 123507632: polycomb protein eed-like isoform X1 [K11462]
- Su(z)12 (123518959): polycomb protein suz12-A-like isoform X1 [K11463]
- Caf1-55 (123513835): chromatin assembly factor 1 p55 subunit isoform X1 [K10752]
- Pcl (123512712): metal-response element-binding transcription factor 2-like isoform X1 [K11485]
- jing (123517036): uncharacterized protein LOC123517036 isoform X1 [K17452]
- calypso (123499805): ubiquitin carboxyl-terminal hydrolase BAP1-like isoform X1 [K08588; EC 3.4.19.12]
- 123520011: putative GPI-anchored protein pfl2 isoform X1 [K11471]
- sxc (123512718): UDP-N-acetylglucosamine--peptide N-acetylglucosaminyltransferase 110 kDa subunit-like isoform X1 [K09667; EC 2.4.1.255]
- Hcf (123510370): host cell factor 2-like isoform X1 [K14966]
- 123508855: transcriptional repressor protein YY1-like isoform X1 [K09201]
- FoxK (123507827): forkhead box protein K2-like isoform X1 [K09404]
- Sce (123513608): E3 ubiquitin-protein ligase RING1-like [K10695; EC 2.3.2.27]
- 123509157: chromobox protein homolog 7-like [K11455]
- 123504070: histone-lysine N-methyltransferase 2D-like [K11458]
- Scm (123506914): polycomb protein SCMH1-like isoform X1 [K11461]
- eff (123499129): ubiquitin-conjugating enzyme E2-17 kDa isoform X1 [K06689; EC 2.3.2.23]
- Usp16-45 (123513475): ubiquitin carboxyl-terminal hydrolase 16-like isoform X1 [K11844; EC 3.4.19.12]
- RYBP (123500131): YY1-associated factor 2-like isoform X1 [K11468]
- Kdm2 (123517900): lysine-specific demethylase 2A-like [K10276; EC 1.14.11.27]
- SkpA (123520596): S-phase kinase-associated protein 1 isoform X1 [K03094]
- Usp7 (123509329): ubiquitin carboxyl-terminal hydrolase 7-like [K11838; EC 3.4.19.12]
- l(3)73Ah (123500082): polycomb group RING finger protein 3-like [K11488]
- CkIIbeta (123503858): casein kinase II subunit beta isoform X1 [K03115]
- wap (123501034): DDB1- and CUL4-associated factor 7-like [K11805]
- 123509928: testis-expressed protein 10-like [K14827]
- nej (123498482): CREB-binding protein-like isoform X1 [K04498; EC 2.3.1.48]
- Dp (123516642): transcription factor Dp-1-like isoform X1 [K04683]
- 123507521: protein max-like isoform X1 [K04453]
- l(3)mbt (123507510): LOW QUALITY PROTEIN: lethal(3)malignant brain tumor-like protein 3 [K24387]
- 123504935: chromobox protein homolog 1-like isoform X1 [K11586]
- wds (123520342): WD repeat-containing protein 5 isoform X1 [K14963]
- HDAC1 (123502239): LOW QUALITY PROTEIN: histone deacetylase 1-like [K06067; EC 3.5.1.98]
